# Protein homeostasis > ubiquitin-proteasome system > ubiquitin-fold protein conjugation > ubiquitin conjugation (ubiquitylation) > ubiquitin-ligase E3 activities > RING-domain E3 ligase activities > E3 ubiquitin ligase (PIR)

Organism: Lupinus albus
Source: MapMan bin assignment (PLAZA 5.0)

Genes assigned to this bin (10):
Lalb_Chr09g0323871, Lalb_Chr13g0304001, Lalb_Chr06g0163191, Lalb_Chr16g0386061, Lalb_Chr12g0196361, Lalb_Chr07g0177491, Lalb_Chr15g0087171, Lalb_Chr02g0142931, Lalb_Chr09g0329481, Lalb_Chr05g0213991

Identifier: 19.2.2.1.4.3.7
Parent bin: Protein homeostasis > ubiquitin-proteasome system > ubiquitin-fold protein conjugation > ubiquitin conjugation (ubiquitylation) > ubiquitin-ligase E3 activities > RING-domain E3 ligase activities
